A KEGG organism pathway
Organism: Companilactobacillus allii (Prokaryotes > Bacteria > Bacilli > Companilactobacillus)
Derived from the reference map by orthology, which does not show that the pathway is active here.
Only part of this genome's gene assignments is listed here.

Reactions:
- 5'-Methylthioadenosine => 5-Methylthio-D-ribose. 5'-Methylthioadenosine + H2O <=> Adenine + 5-Methylthio-D-ribose (R01401, EC 3.2.2.9). Catalysed by adenosylhomocysteine nucleosidase: BTM29_10980.
- L-Cystathionine => L-Homocysteine. L-Cystathionine + H2O <=> L-Homocysteine + Ammonia + Pyruvate (R01286, EC 4.4.1.13). Catalysed by cysteine-S-conjugate beta-lyase: BTM29_02350.
- S-Adenosyl-L-homocysteine => S-Ribosyl-L-homocysteine. S-Adenosyl-L-homocysteine + H2O <=> S-Ribosyl-L-homocysteine + Adenine (R00194, EC 3.2.2.9). Catalysed by adenosylhomocysteine nucleosidase: BTM29_10980.
- S-Adenosyl-L-methionine => S-Adenosyl-L-homocysteine. S-Adenosyl-L-methionine + DNA cytosine <=> S-Adenosyl-L-homocysteine + 5-Methylcytosine in DNA (R04858, EC 2.1.1.37). Catalysed by DNA (cytosine-5)-methyltransferase 1: BTM29_02110, BTM29_11440.
- L-Serine <=> O-Acetyl-L-serine. L-Serine + Acetyl-CoA <=> O-Acetyl-L-serine + CoA (R00586, EC 2.3.1.30). Catalysed by serine O-acetyltransferase: BTM29_06535.
- L-Cysteine <=> Pyruvate. L-Cysteine + H2O <=> Hydrogen sulfide + Pyruvate + Ammonia (R00782, EC 4.4.1.13). Catalysed by cysteine-S-conjugate beta-lyase: BTM29_02350.
- Mercaptopyruvate => 3-Mercaptolactate. 3-Mercaptolactate + NAD+ <=> Mercaptopyruvate + NADH + H+ (R03104, EC 1.1.1.27). Catalysed by L-lactate dehydrogenase: BTM29_00990.
- L-Cystine => Thiocysteine. L-Cystine + H2O <=> Pyruvate + Ammonia + Thiocysteine (R02408, EC 4.4.1.13). Catalysed by cysteine-S-conjugate beta-lyase: BTM29_02350.
- L-Serine => Dehydroalanine. L-Serine <=> Dehydroalanine + H2O (R00590, EC 4.3.1.17). Catalysed by L-serine dehydratase: BTM29_04480.

This pathway is Cysteine and methionine metabolism - Companilactobacillus allii.
KEGG pathway lalw00270
Class: Metabolism > Amino acid metabolism

Modules complete in this genome:
- Cysteine biosynthesis, serine => cysteine (M00021)
